FMN biosynthesis in Paradevosia tibetensis

Class: Cofactor biosynthesis. Proteins placed by automatic annotation (unreviewed entries).

Sub-pathway: FMN from riboflavin (ATP route)
Step 1 of 1: riboflavin kinase (EC 2.7.1.26); FAD synthase (EC 2.7.7.2). Genes: FNA67_04755 (A0A5B9DK64)
  riboflavin + ATP = FMN + ADP + H(+) [RHEA:14357]
  FMN + ATP + H(+) = FAD + diphosphate [RHEA:17237]
